Fructose and mannose metabolism in Lachnospiraceae nov ERR1022433
Subsystem of AGORA2 Lachnospiraceae nov ERR1022433, a genome-scale metabolic model of Lachnospiraceae nov ERR1022433, version 2.01. It holds 12 reactions and 42 genes.
Reactions are grouped by the subsystem they have in other AGORA2 strains.

1. D-Fructose 1-Phosphate D-Glyceraldehyde-3-Phosphate-Lyase (FBA2), EC 4.1.2.13
   D-Fructose 1-phosphate ⇌ Dihydroxyacetone phosphate + D-Glyceraldehyde  (cytoplasm)
   Genes: ERR1022433.contigs.RAST.CDS.2422 or ERR1022433.contigs.RAST.CDS.2183 or ERR1022433.contigs.RAST.CDS.2832 or ERR1022433.contigs.RAST.CDS.4687 or ERR1022433.contigs.RAST.CDS.3317 or ERR1022433.contigs.RAST.CDS.1525 or ERR1022433.contigs.RAST.CDS.3351 or ERR1022433.contigs.RAST.CDS.4783 or ERR1022433.contigs.RAST.CDS.4713

2. L-fucose isomerase (FCI), EC 5.3.1.25
   L-fucose ⇌ L-fuculose  (cytoplasm)
   Genes: ERR1022433.contigs.RAST.CDS.1196 or ERR1022433.contigs.RAST.CDS.5257

3. Mannose-1-Phosphate Guanylyltransferase (GDP) (MAN1PT2), EC 2.7.7.22
   GDP + H+ + D-Mannose 1-phosphate → GDP-alpha-D-mannose(2-) + phosphate  (cytoplasm)
   Genes: ERR1022433.contigs.RAST.CDS.5129

4. GDP-D-Mannose Dehydratase (GMAND), EC 4.2.1.47
   GDP-alpha-D-mannose(2-) → GDP-4-dehydro-6-deoxy-alpha-D-mannose(2-) + H2O  (cytoplasm)
   Genes: ERR1022433.contigs.RAST.CDS.5132

5. GDP-L-Fucose Synthase (GFUCS), EC 1.1.1.271
   GDP-4-dehydro-6-deoxy-alpha-D-mannose(2-) + H+ + NADPH → GDP-L-fucose(2-) + NADP+  (cytoplasm)
   Genes: ERR1022433.contigs.RAST.CDS.5131

6. Alpha-galactosidase (EC 3.2.1.22) (MANA4)
   H2O + mannotriose (beta-1,4) ⇌ D-Galactose + Melibiose  (cytoplasm)
   Genes: ERR1022433.contigs.RAST.CDS.4332 or ERR1022433.contigs.RAST.CDS.2224 or ERR1022433.contigs.RAST.CDS.2014 or ERR1022433.contigs.RAST.CDS.5160 or ERR1022433.contigs.RAST.CDS.1019 or ERR1022433.contigs.RAST.CDS.296 or ERR1022433.contigs.RAST.CDS.3948 or ERR1022433.contigs.RAST.CDS.3284 or ERR1022433.contigs.RAST.CDS.525 or ERR1022433.contigs.RAST.CDS.5490

7. Phosphomannomutase (PMANM), EC 5.4.2.8
   D-Mannose 1-phosphate ⇌ D-Mannose 6-phosphate  (cytoplasm)
   Genes: ERR1022433.contigs.RAST.CDS.2574 or ERR1022433.contigs.RAST.CDS.5130

8. L-rhamnose isomerase (RMI), EC 5.3.1.14
   L-Rhamnose ⇌ L-Rhamnulose  (cytoplasm)
   Genes: ERR1022433.contigs.RAST.CDS.3002 or ERR1022433.contigs.RAST.CDS.334 or ERR1022433.contigs.RAST.CDS.3564

9. rhamnulokinase (RMK), EC 2.7.1.5
   ATP + L-Rhamnulose → ADP + H+ + L-Rhamnulose 1-phosphate  (cytoplasm)
   Genes: ERR1022433.contigs.RAST.CDS.2597 or ERR1022433.contigs.RAST.CDS.1999 or ERR1022433.contigs.RAST.CDS.328 or ERR1022433.contigs.RAST.CDS.3527 or ERR1022433.contigs.RAST.CDS.3305 or ERR1022433.contigs.RAST.CDS.3318

10. D-Sorbitol Dehydrogenase (D-Fructose Producing) (SBTD_D2), EC 1.1.1.14, 1.1.1.15
   NAD+ + D-glucitol → D-Fructose + H+ + NADH  (cytoplasm)
   Genes: ERR1022433.contigs.RAST.CDS.1860 or ERR1022433.contigs.RAST.CDS.4777 or ERR1022433.contigs.RAST.CDS.3354

11. Hexokinase (D-Fructose:ATP) (HEX7), EC 2.7.1.1, 2.7.1.4
   ATP + D-Fructose → ADP + D-Fructose 6-phosphate + H+  (cytoplasm)
   Genes: ERR1022433.contigs.RAST.CDS.869 or ERR1022433.contigs.RAST.CDS.5233 or ERR1022433.contigs.RAST.CDS.767

12. L-sorbose 1-phosphate reductase (SRBL1PR), EC 1.1.1.-
   NADPH + L-Sorbose 1-phosphate ⇌ NADP+ + D-Sorbitol 6-phosphate  (cytoplasm)
   Genes: ERR1022433.contigs.RAST.CDS.888

Genes: ERR1022433.contigs.RAST.CDS.2422, ERR1022433.contigs.RAST.CDS.2183, ERR1022433.contigs.RAST.CDS.2832, ERR1022433.contigs.RAST.CDS.4687, ERR1022433.contigs.RAST.CDS.3317, ERR1022433.contigs.RAST.CDS.1525, ERR1022433.contigs.RAST.CDS.3351, ERR1022433.contigs.RAST.CDS.4783, ERR1022433.contigs.RAST.CDS.4713, ERR1022433.contigs.RAST.CDS.1196, ERR1022433.contigs.RAST.CDS.5257, ERR1022433.contigs.RAST.CDS.5131, ERR1022433.contigs.RAST.CDS.5132, ERR1022433.contigs.RAST.CDS.869, ERR1022433.contigs.RAST.CDS.5233, ERR1022433.contigs.RAST.CDS.767, ERR1022433.contigs.RAST.CDS.5129, ERR1022433.contigs.RAST.CDS.4332, ERR1022433.contigs.RAST.CDS.2224, ERR1022433.contigs.RAST.CDS.2014, ERR1022433.contigs.RAST.CDS.5160, ERR1022433.contigs.RAST.CDS.1019, ERR1022433.contigs.RAST.CDS.296, ERR1022433.contigs.RAST.CDS.3948, ERR1022433.contigs.RAST.CDS.3284, ERR1022433.contigs.RAST.CDS.525, ERR1022433.contigs.RAST.CDS.5490, ERR1022433.contigs.RAST.CDS.2574, ERR1022433.contigs.RAST.CDS.5130, ERR1022433.contigs.RAST.CDS.3002, ERR1022433.contigs.RAST.CDS.334, ERR1022433.contigs.RAST.CDS.3564, ERR1022433.contigs.RAST.CDS.2597, ERR1022433.contigs.RAST.CDS.1999, ERR1022433.contigs.RAST.CDS.328, ERR1022433.contigs.RAST.CDS.3527, ERR1022433.contigs.RAST.CDS.3305, ERR1022433.contigs.RAST.CDS.3318, ERR1022433.contigs.RAST.CDS.1860, ERR1022433.contigs.RAST.CDS.4777, ERR1022433.contigs.RAST.CDS.3354, ERR1022433.contigs.RAST.CDS.888